MapMan bin: Cell wall organisation > sporopollenin > export > sporopollenin export factor (IEF)
Species: Arabidopsis thaliana
Database: MapMan bin assignment (MapMan store resource 532)
Identifier: 21.8.2.2
Parent bin: Cell wall organisation > sporopollenin > export

Genes assigned to this bin (1):
- AT5G58100 (uncharacterized protein)
